# Phenylalanine, tyrosine and tryptophan biosynthesis - Besnoitia besnoiti
KEGG pathway bbes00400
Organism: Besnoitia besnoiti (Eukaryotes > Protists > Alveolates > Apicomplexans)
The steps and any description are KEGG's general ones. This genome's genes are matched to them by orthology.
Only part of this genome's gene assignments is listed here.
Class: Metabolism > Amino acid metabolism

## Reactions
* 5-O-(1-Carboxyvinyl)-3-phosphoshikimate => Chorismate. 5-O-(1-Carboxyvinyl)-3-phosphoshikimate <=> Chorismate + Orthophosphate (R01714, EC 4.2.3.5). Catalysed by chorismate synthase: BESB_013600.
* Phenylpyruvate <=> L-Phenylalanine. L-Phenylalanine + 2-Oxoglutarate <=> Phenylpyruvate + L-Glutamate (R00694, EC 2.6.1.1). Catalysed by aspartate aminotransferase, cytoplasmic: BESB_004890.
* 3-(4-Hydroxyphenyl)pyruvate <=> L-Tyrosine. L-Tyrosine + 2-Oxoglutarate <=> 3-(4-Hydroxyphenyl)pyruvate + L-Glutamate (R00734, EC 2.6.1.1). Catalysed by aspartate aminotransferase, cytoplasmic: BESB_004890.
